Glycogen biosynthesis in Pelobacter propionicus DSM 2379

Class: Glycan biosynthesis. Proteins placed by automatic annotation (unreviewed entries).

Member: starch synthase (EC 2.4.1.21). Genes: glgA (Ppro_0293, A1AKQ7)
  [(1->4)-alpha-D-glucosyl](n) + ADP-alpha-D-glucose = [(1->4)-alpha-D-glucosyl](n+1) + ADP + H(+) [RHEA:18189]
